Carbapenem biosynthesis - Crassaminicella thermophila
KEGG pathway crs00332
Organism: Crassaminicella thermophila (Prokaryotes > Bacteria > Clostridia > Crassaminicella)
Genes are placed on KEGG's reference pathway by orthology. The organism may not use every step.
Class: Metabolism > Biosynthesis of other secondary metabolites

Reactions
* L-Glutamate => L-Glutamyl 5-phosphate. ATP + L-Glutamate <=> ADP + L-Glutamyl 5-phosphate (R00239, EC 2.7.2.11). Catalysed by glutamate 5-kinase: proB (FQB35_07375).
* L-Glutamyl 5-phosphate => L-Glutamate 5-semialdehyde. L-Glutamate 5-semialdehyde + Orthophosphate + NADP+ <=> L-Glutamyl 5-phosphate + NADPH + H+ (R03313, EC 1.2.1.41). Catalysed by glutamate-5-semialdehyde dehydrogenase: FQB35_07380.
